EIF1AY
Organism: Homo sapiens
Evidence: text mining, prediction, high-throughput screens or automatic expansion of pathway diagrams; not curated as such by hand
Identifier: O14602
Protein name: Eukaryotic translation initiation factor 1A, Y-chromosomal

Text-mined or predicted regulation:
Transcription factors without a cited paper, each regulates transcription of EIF1AY: CEBPA, CTCF, SPI1 [PAZAR, DoRothEA confidence D]